Secondary metabolism > phenolics > flavonoid biosynthesis > chalcones > chalcone synthase activity
Cenchrus purpureus, MapMan bin assignment (PLAZA 5.0)

Identifier: 9.2.2.2.1
Parent bin: Secondary metabolism > phenolics > flavonoid biosynthesis > chalcones
Child terms with annotated genes: Secondary metabolism > phenolics > flavonoid biosynthesis > chalcones > chalcone synthase activity > chalcone synthase (CHS) (9)

Secondary metabolism > phenolics > flavonoid biosynthesis > chalcones > chalcone synthase activity > chalcone synthase (CHS) (9):
- GWHGAORA052739
- GWHGAORA021348
- GWHGAORA001204
- GWHGAORA052742
- GWHGAORA037412
- GWHGAORA029736
- GWHGAORA029722
- GWHGAORA001748
- GWHGAORA021385
